A KEGG organism pathway
Organism: Metabacillus litoralis (Prokaryotes > Bacteria > Bacilli > Metabacillus)
Derived from the reference map by orthology, which does not show that the pathway is active here.

[Reaction sequence 1]
Step 1: Acetyl-CoA + Oxaloacetate <=> Citrate. Citrate + CoA <=> Acetyl-CoA + H2O + Oxaloacetate (R00351, EC 2.3.3.1, 2.3.3.5). Catalysed by citrate synthase: citZ (KDJ21_011845).
Step 2: Citrate <=> Isocitrate. Citrate <=> cis-Aconitate + H2O (R01325, EC 4.2.1.3). Catalysed by aconitate hydratase: acnA (KDJ21_020355). Then: Isocitrate <=> cis-Aconitate + H2O (R01900, EC 4.2.1.3). Catalysed by aconitate hydratase: acnA. Alternatively: Citrate <=> Isocitrate (R01324, EC 4.2.1.3). Catalysed by aconitate hydratase: acnA.
Step 3: Isocitrate => 2-Oxoglutarate. Isocitrate + NADP+ <=> Oxalosuccinate + NADPH + H+ (R01899, EC 1.1.1.42). Catalysed by isocitrate dehydrogenase: icd (KDJ21_011850). Then: Oxalosuccinate <=> 2-Oxoglutarate + CO2 (R00268, EC 1.1.1.42). Catalysed by isocitrate dehydrogenase: icd. Alternatively: Isocitrate + NADP+ <=> 2-Oxoglutarate + CO2 + NADPH + H+ (R00267, EC 1.1.1.42). Catalysed by isocitrate dehydrogenase: icd.
Step 4: 2-Oxoglutarate + Enzyme N6-(lipoyl)lysine => [Dihydrolipoyllysine-residue succinyltransferase] S-succinyldihydrolipoyllysine. 2-Oxoglutarate + Thiamin diphosphate <=> 3-Carboxy-1-hydroxypropyl-ThPP + CO2 (R00621, EC 1.2.4.2). Catalysed by 2-oxoglutarate dehydrogenase E1 component: sucA (KDJ21_015560). Then: 3-Carboxy-1-hydroxypropyl-ThPP + Enzyme N6-(lipoyl)lysine <=> [Dihydrolipoyllysine-residue succinyltransferase] S-succinyldihydrolipoyllysine + Thiamin diphosphate (R03316, EC 1.2.4.2). Catalysed by 2-oxoglutarate dehydrogenase E1 component: sucA. Alternatively: 2-Oxoglutarate + Enzyme N6-(lipoyl)lysine <=> [Dihydrolipoyllysine-residue succinyltransferase] S-succinyldihydrolipoyllysine + CO2 (R01700, EC 1.2.4.2). Catalysed by 2-oxoglutarate dehydrogenase E1 component: sucA.
Step 5: [Dihydrolipoyllysine-residue succinyltransferase] S-succinyldihydrolipoyllysine <=> Succinyl-CoA + Enzyme N6-(dihydrolipoyl)lysine. Succinyl-CoA + Enzyme N6-(dihydrolipoyl)lysine <=> CoA + [Dihydrolipoyllysine-residue succinyltransferase] S-succinyldihydrolipoyllysine (R02570, EC 2.3.1.61). Catalysed by 2-oxoglutarate dehydrogenase E2 component (dihydrolipoamide succinyltransferase): odhB (KDJ21_015565).
Step 6: Enzyme N6-(dihydrolipoyl)lysine <=> Enzyme N6-(lipoyl)lysine. Enzyme N6-(dihydrolipoyl)lysine + NAD+ <=> Enzyme N6-(lipoyl)lysine + NADH + H+ (R07618, EC 1.8.1.4). Catalysed by dihydrolipoyl dehydrogenase: lpdA (KDJ21_013900), lpdA (KDJ21_019010), lpdA (KDJ21_022055).
  Alternative to steps 4-5: 2-Oxoglutarate <=> Succinyl-CoA. 2 Reduced ferredoxin + Succinyl-CoA + CO2 + 2 H+ <=> 2 Oxidized ferredoxin + 2-Oxoglutarate + CoA (R01197, EC 1.2.7.11, 1.2.7.3). Catalysed by 2-oxoglutarate/2-oxoacid ferredoxin oxidoreductase subunit alpha: KDJ21_020800; 2-oxoglutarate/2-oxoacid ferredoxin oxidoreductase subunit beta: KDJ21_020795.
Step 7: Succinyl-CoA <=> Succinate. ATP + Succinate + CoA <=> ADP + Orthophosphate + Succinyl-CoA (R00405, EC 6.2.1.5). Catalysed by succinyl-CoA synthetase alpha subunit: sucD (KDJ21_021275); succinyl-CoA synthetase beta subunit: sucC (KDJ21_021280).
Step 8: Succinate <=> Fumarate. Quinone + Succinate <=> Hydroquinone + Fumarate (R02164, EC 1.3.5.1). Catalysed by succinate dehydrogenase flavoprotein subunit: sdhA (KDJ21_012085); succinate dehydrogenase iron-sulfur subunit: sdhB (KDJ21_012090); succinate dehydrogenase cytochrome b subunit: KDJ21_012080.
Step 9: Fumarate <=> (S)-Malate. (S)-Malate <=> Fumarate + H2O (R01082, EC 4.2.1.2). Catalysed by fumarate hydratase, class I: KDJ21_002210; fumarate hydratase, class II: fumC (KDJ21_009665).
Step 10: (S)-Malate => Oxaloacetate. (S)-Malate + NAD+ <=> Oxaloacetate + NADH + H+ (R00342, EC 1.1.1.37). Catalysed by malate dehydrogenase: mdh (KDJ21_011855). Alternatively: (S)-Malate + Quinone <=> Oxaloacetate + Hydroquinone (R00361, EC 1.1.5.4). Catalysed by malate dehydrogenase (quinone): KDJ21_009180.

[Reaction sequence 2]
Step 1: Pyruvate + Thiamin diphosphate => 2-(alpha-Hydroxyethyl)thiamine diphosphate. Pyruvate + Thiamin diphosphate <=> 2-(alpha-Hydroxyethyl)thiamine diphosphate + CO2 (R00014, EC 1.2.4.1). Catalysed by pyruvate dehydrogenase E1 component subunit alpha: pdhA (KDJ21_022070); pyruvate dehydrogenase E1 component subunit beta: KDJ21_022065.
Step 2: 2-(alpha-Hydroxyethyl)thiamine diphosphate + Enzyme N6-(lipoyl)lysine <=> [Dihydrolipoyllysine-residue acetyltransferase] S-acetyldihydrolipoyllysine + Thiamin diphosphate (R03270, EC 1.2.4.1). Catalysed by pyruvate dehydrogenase E1 component subunit alpha: pdhA; pyruvate dehydrogenase E1 component subunit beta: KDJ21_022065.
Step 3: [Dihydrolipoyllysine-residue acetyltransferase] S-acetyldihydrolipoyllysine <=> Acetyl-CoA + Enzyme N6-(dihydrolipoyl)lysine. Acetyl-CoA + Enzyme N6-(dihydrolipoyl)lysine <=> CoA + [Dihydrolipoyllysine-residue acetyltransferase] S-acetyldihydrolipoyllysine (R02569, EC 2.3.1.12). Catalysed by pyruvate dehydrogenase E2 component (dihydrolipoyllysine-residue acetyltransferase): KDJ21_019025, KDJ21_022060.
  Alternative to steps 1-3: Pyruvate => Acetyl-CoA. Pyruvate + CoA + NAD+ <=> Acetyl-CoA + CO2 + NADH + H+ (R00209, EC 1.2.1.104). Catalysed by pyruvate dehydrogenase E1 component subunit alpha: pdhA; pyruvate dehydrogenase E1 component subunit beta: KDJ21_022065; dihydrolipoyl dehydrogenase: lpdA; pyruvate dehydrogenase E2 component (dihydrolipoyllysine-residue acetyltransferase): KDJ21_019025, KDJ21_022060. Alternatively: 2 Reduced ferredoxin + Acetyl-CoA + CO2 + 2 H+ <=> 2 Oxidized ferredoxin + Pyruvate + CoA (R01196, EC 1.2.7.11). Catalysed by 2-oxoglutarate/2-oxoacid ferredoxin oxidoreductase subunit alpha: KDJ21_020800; 2-oxoglutarate/2-oxoacid ferredoxin oxidoreductase subunit beta: KDJ21_020795.
Step 4: Enzyme N6-(dihydrolipoyl)lysine <=> Enzyme N6-(lipoyl)lysine. Reaction R07618 (lpdA), as in step 6 of reaction sequence 1.

[Further reactions]
  Oxaloacetate => Phosphoenolpyruvate. ATP + Oxaloacetate <=> ADP + Phosphoenolpyruvate + CO2 (R00341, EC 4.1.1.49). Catalysed by phosphoenolpyruvate carboxykinase (ATP): pckA (KDJ21_011225).
  Pyruvate => Oxaloacetate. ATP + Pyruvate + HCO3- <=> ADP + Orthophosphate + Oxaloacetate (R00344, EC 6.4.1.1). Catalysed by pyruvate carboxylase: pyc (KDJ21_021930).

[Compounds on the reference map, across all species]
Pyruvate; Acetyl-CoA; 2-Oxoglutarate; Oxaloacetate; Succinate; Thiamin diphosphate; Phosphoenolpyruvate; Succinyl-CoA; Fumarate; (S)-Malate; Citrate; Isocitrate; cis-Aconitate; 2-(alpha-Hydroxyethyl)thiamine diphosphate; Oxalosuccinate; 3-Carboxy-1-hydroxypropyl-ThPP; Enzyme N6-(lipoyl)lysine; Enzyme N6-(dihydrolipoyl)lysine; [Dihydrolipoyllysine-residue succinyltransferase] S-succinyldihydrolipoyllysine; [Dihydrolipoyllysine-residue acetyltransferase] S-acetyldihydrolipoyllysine

The pathway described above: Citrate cycle (TCA cycle) - Metabacillus litoralis
KEGG pathway mlit00020
Class: Metabolism > Carbohydrate metabolism

The citrate cycle (TCA cycle, Krebs cycle) is an important aerobic pathway for the final steps of the oxidation of carbohydrates and fatty acids. The cycle starts with acetyl-CoA, the activated form of acetate, derived from glycolysis and pyruvate oxidation for carbohydrates and from beta oxidation of fatty acids. The two-carbon acetyl group in acetyl-CoA is transferred to the four-carbon compound of oxaloacetate to form the six-carbon compound of citrate. In a series of reactions two carbons in citrate are oxidized to CO2 and the reaction pathway supplies NADH for use in the oxidative phosphorylation and other metabolic processes. The pathway also supplies important precursor metabolites including 2-oxoglutarate. At the end of the cycle the remaining four-carbon part is transformed back to oxaloacetate. According to the genome sequence data, many organisms seem to lack genes for the full cycle, but contain genes for specific segments.

[Modules complete in this genome]
  Citrate cycle, first carbon oxidation, oxaloacetate => 2-oxoglutarate (M00010)
  Citrate cycle, second carbon oxidation, 2-oxoglutarate => oxaloacetate (M00011)
  Gluconeogenesis, oxaloacetate => fructose-6P (M00003)
  Citrate cycle (TCA cycle, Krebs cycle) (M00009)
  Pyruvate oxidation, pyruvate => acetyl-CoA (M00307)

[Related pathways]
  Glycolysis / Gluconeogenesis; Ascorbate and aldarate metabolism; Fatty acid biosynthesis; Fatty acid degradation; Oxidative phosphorylation; Arginine biosynthesis; Alanine, aspartate and glutamate metabolism; Valine, leucine and isoleucine degradation; Tyrosine metabolism; D-Amino acid metabolism; Glyoxylate and dicarboxylate metabolism
